# Havcr2
Organism: Rattus norvegicus
Protein name: Hepatitis A virus cellular receptor 2 homolog

Ligands in cell-cell communication lists:
1. Ceacam1 (Cell adhesion molecule CEACAM1): listed by ConnectomeDB2025; inferred from the human pair; PMID 26982724
2. Hmgb1 (High mobility group protein B1): listed by ConnectomeDB2025; inferred from the human pair; PMID 22842346
3. Lgals9 (Galectin-9): listed by ConnectomeDB2025; inferred from the human pair; PMID 16286920